Hydrogen sulfide biosynthesis in Ectothiorhodospira mobilis

Class: Sulfur metabolism. Proteins placed by automatic annotation (unreviewed entries).

Sub-pathway: sulfite from sulfate
Step 1 of 3: sulfate adenylyltransferase (EC 2.7.7.4). Genes: cysD (SAMN05421721_10486, A0A1I4QEI7)
  sulfate + ATP + H(+) = adenosine 5'-phosphosulfate + diphosphate [RHEA:18133]
Step 1 of 3: sulfate adenylyltransferase (EC 2.7.7.4); adenylyl-sulfate kinase (EC 2.7.1.25). Genes: cysC (SAMN05421721_10485, A0A1I4QEF6)
  sulfate + ATP + H(+) = adenosine 5'-phosphosulfate + diphosphate [RHEA:18133]
  adenosine 5'-phosphosulfate + ATP = 3'-phosphoadenylyl sulfate + ADP + H(+) [RHEA:24152]
